Protein export - Porifericola rhodea
KEGG pathway prho03060
Organism: Porifericola rhodea (Prokaryotes > Bacteria > Bacteroidota > Porifericola)
The steps and any description are KEGG's general ones. This genome's genes are matched to them by orthology.
Class: Genetic Information Processing > Folding, sorting and degradation

The protein export is the active transport of proteins from the cytoplasm to the exterior of the cell, or to the periplasmic compartment in Gram-negative bacteria. The sec dependent pathway is the general protein export system that transports newly synthesized proteins into or across the cell membrane. The translocation channel is formed from a conserved trimeric membrane protein complex, called the Sec61/SecY complex. The twin-arginine translocation (Tat) pathway is another protein transport system that transports folded proteins in bacteria, archaea, and chloroplasts. Many Tat systems comprise three functionally different membrane proteins, TatA, TatB, and TatC, but TatA and TatE seem to have overlapping functions, with TatA having by far the more important role.

Genes
secY (PZB74_01315): preprotein translocase subunit SecY [K03076]
secE (PZB74_01480): preprotein translocase subunit SecE [K03073]
secG (PZB74_19475): preprotein translocase subunit SecG [K03075]
secDF (PZB74_11805): protein translocase subunit SecDF [K12257]
yajC (PZB74_08755): preprotein translocase subunit YajC [K03210]
yidC (PZB74_12930): membrane protein insertase YidC [K03217]
secA (PZB74_14065): preprotein translocase subunit SecA [K03070; EC 7.4.2.8]
ffh (PZB74_22485): signal recognition particle protein [K03106; EC 3.6.5.4]
ftsY (PZB74_00800): signal recognition particle-docking protein FtsY [K03110]
tatA (PZB74_02805): twin-arginine translocase TatA/TatE family subunit [K03116]
PZB74_04960: twin-arginine translocase TatA/TatE family subunit [K03116]
PZB74_08610: twin-arginine translocase TatA/TatE family subunit [K03116]
PZB74_18160: twin-arginine translocase TatA/TatE family subunit [K03116]
tatC (PZB74_08225): twin-arginine translocase subunit TatC [K03118]
lepB (PZB74_16020): signal peptidase I [K03100; EC 3.4.21.89]
PZB74_05090: lipoprotein signal peptidase [K03101; EC 3.4.23.36]
